Organism: Microthlaspi erraticum. Proteins placed by automatic annotation (unreviewed entries).

Sub-pathway: trans-cinnamate from L-phenylalanine
Step 1 of 1: phenylalanine ammonia-lyase (EC 4.3.1.24); phenylalanine/tyrosine ammonia-lyase (EC 4.3.1.25). Genes: MERR_LOCUS6351 (A0A6D2HSD6), MERR_LOCUS6350 (A0A6D2I129), MERR_LOCUS33529 (A0A6D2JZ88), MERR_LOCUS29387 (A0A6D2K1W9), MERR_LOCUS33528 (A0A6D2K3P1), MERR_LOCUS47215 (A0A6D2LFV0)
  L-phenylalanine = (E)-cinnamate + NH4(+) [RHEA:21384]

Pathway: trans-cinnamate biosynthesis (phenylpropanoid metabolism) in Microthlaspi erraticum.
